Organism: Magnolia biondii
Source: MapMan bin assignment (PLAZA 5.0)

Genes assigned to this bin (1):
- MBI16_g01016_MAGBIO

MapMan bin: Lipid metabolism > lipid trafficking > endoplasmic reticulum-plastid lipid transfer > lipid trafficking cofactor (TGD5)
Identifier: 5.8.2.4
Parent bin: Lipid metabolism > lipid trafficking > endoplasmic reticulum-plastid lipid transfer
